L-kynurenine degradation in Nocardioides panaciterrulae

Class: Amino-acid degradation. Proteins placed by automatic annotation (unreviewed entries).

Sub-pathway: L-alanine and anthranilate from L-kynurenine
Step 1 of 1: kynureninase (EC 3.7.1.3). Genes: BJZ21_002600 (A0A7Y9JB85)
  L-kynurenine + H2O = anthranilate + L-alanine + H(+) [RHEA:16813]
  3-hydroxy-L-kynurenine + H2O = 3-hydroxyanthranilate + L-alanine + H(+) [RHEA:25143]
